Entner-Doudoroff pathway in Limnoraphis sp. WC205

Genome GCA_022184905.1 (Cyanobacteriota); 1 of 1 orthologous groups present.

- Eda, 2-keto-3-deoxy-6-phosphogluconate aldolase (COG0800; EC 4.1.2.14): KA714_03945 (MCG5057162.1, 212 aa)
  2-dehydro-3-deoxy-6-phospho-D-gluconate = D-glyceraldehyde 3-phosphate + pyruvate
